Organism: Arachis duranensis. Proteins placed by automatic annotation (unreviewed entries).

Sub-pathway: L-histidine from 5-phospho-alpha-D-ribose 1-diphosphate
Step 1 of 9: ATP phosphoribosyltransferase (EC 2.4.2.17). Genes: LOC107482748 (A0A6P4CXA7)
  1-(5-phospho-beta-D-ribosyl)-ATP + diphosphate = 5-phospho-alpha-D-ribose 1-diphosphate + ATP [RHEA:18473]
Step 3 of 9: phosphoribosyl-AMP cyclohydrolase (EC 3.5.4.19); phosphoribosyl-ATP diphosphatase (EC 3.6.1.31). Genes: LOC107494612 (A0A6P4DUC4)
  1-(5-phospho-beta-D-ribosyl)-5'-AMP + H2O = 1-(5-phospho-beta-D-ribosyl)-5-[(5-phospho-beta-D-ribosylamino)methylideneamino]imidazole-4-carboxamide [RHEA:20049]
  1-(5-phospho-beta-D-ribosyl)-ATP + H2O = 1-(5-phospho-beta-D-ribosyl)-5'-AMP + diphosphate + H(+) [RHEA:22828]
Step 4 of 9: 1-(5-phosphoribosyl)-5-[(5-phosphoribosylamino)methylideneamino]imidazole-4-carboxamide isomerase (EC 5.3.1.16). Genes: LOC107473058 (A0A6P4BUA3), LOC107476201 (A0A6P4CH27)
  1-(5-phospho-beta-D-ribosyl)-5-[(5-phospho-beta-D-ribosylamino)methylideneamino]imidazole-4-carboxamide = 5-[(5-phospho-1-deoxy-D-ribulos-1-ylimino)methylamino]-1-(5-phospho-beta-D-ribosyl)imidazole-4-carboxamide [RHEA:15469]
Step 5 of 9: imidazole glycerol-phosphate synthase (EC 4.3.2.10); glutaminase (EC 3.5.1.2). Genes: LOC107496365 (A0A6P4DSI0)
  5-[(5-phospho-1-deoxy-D-ribulos-1-ylimino)methylamino]-1-(5-phospho-beta-D-ribosyl)imidazole-4-carboxamide + L-glutamine = D-erythro-1-(imidazol-4-yl)glycerol 3-phosphate + 5-amino-1-(5-phospho-beta-D-ribosyl)imidazole-4-carboxamide + L-glutamate + H(+) [RHEA:24793]
  L-glutamine + H2O = L-glutamate + NH4(+) [RHEA:15889]
Step 6 of 9: imidazoleglycerol-phosphate dehydratase (EC 4.2.1.19). Genes: LOC107466987 (A0A6P4BKF1), LOC107473905 (A0A6P5MGJ6)
  D-erythro-1-(imidazol-4-yl)glycerol 3-phosphate = 3-(imidazol-4-yl)-2-oxopropyl phosphate + H2O [RHEA:11040]
Step 8 of 9: histidinol-phosphatase (EC 3.1.3.15). Genes: LOC107459071 (A0A6P4AXQ1), LOC107459873 (A0A6P4AZB6)
  L-histidinol phosphate + H2O = L-histidinol + phosphate [RHEA:14465]
Step 9 of 9: histidinol dehydrogenase (EC 1.1.1.23). Genes: LOC107481683 (A0A6P4CWJ6), LOC107483246 (A0A6P4CYH4)
  L-histidinol + 2 NAD(+) + H2O = L-histidine + 2 NADH + 3 H(+) [RHEA:20641]

Pathway: L-histidine biosynthesis (amino-acid biosynthesis) in Arachis duranensis.
